# Metabolism of xenobiotics by cytochrome P450 - Danio aesculapii (panther danio)
KEGG pathway daes00980
Organism: Danio aesculapii (panther danio) (Eukaryotes > Animals > Fishes > Cypriniformes)
Genes are placed on KEGG's reference pathway by orthology. The organism may not use every step.
Only part of this genome's gene assignments is listed here.
Class: Metabolism > Xenobiotics biodegradation and metabolism

Reactions:
* (1R,2S)-Naphthalene 1,2-oxide => (1R)-Hydroxy-(2R)-glutathionyl-1,2-dihydronaphthalene. (1R,2S)-Naphthalene 1,2-oxide + Glutathione <=> (1R)-Hydroxy-(2R)-glutathionyl-1,2-dihydronaphthalene (R07002, EC 2.5.1.18). Catalysed by glutathione S-transferase kappa 1: 130243956, gstk1 (130243957); glutathione S-transferase P: 130240221, gstp1.2 (130241009).
* (1R,2S)-Naphthalene 1,2-oxide => 1,2-Dihydronaphthalene-1,2-diol. (1R,2S)-Naphthalene 1,2-oxide + H2O <=> 1,2-Dihydronaphthalene-1,2-diol (R07013, EC 3.3.2.9). Catalysed by microsomal epoxide hydrolase: ephx5 (130239578), ephx1 (130247462).
* 1,2-Dihydronaphthalene-1,2-diol => Naphthalene-1,2-diol. 1,2-Dihydronaphthalene-1,2-diol + NADP+ <=> Naphthalene-1,2-diol + NADPH + H+ (R07015, EC 1.3.1.20). Catalysed by dihydrodiol dehydrogenase / D-xylose 1-dehydrogenase (NADP): dhdh.1 (130245536), dhdh.2 (130246103).
* (1S,2R)-Naphthalene 1,2-oxide => (1R)-Glutathionyl-(2R)-hydroxy-1,2-dihydronaphthalene. (1S,2R)-Naphthalene 1,2-oxide + Glutathione <=> (1R)-Glutathionyl-(2R)-hydroxy-1,2-dihydronaphthalene (R07003, EC 2.5.1.18). Catalysed by glutathione S-transferase kappa 1: 130243956, gstk1; glutathione S-transferase P: 130240221, gstp1.2.
* (1S,2R)-Naphthalene 1,2-oxide => (1S)-Hydroxy-(2S)-glutathionyl-1,2-dihydronaphthalene. (1S,2R)-Naphthalene 1,2-oxide + Glutathione <=> (1S)-Hydroxy-(2S)-glutathionyl-1,2-dihydronaphthalene (R07004, EC 2.5.1.18). Catalysed by glutathione S-transferase kappa 1: 130243956, gstk1; glutathione S-transferase P: 130240221, gstp1.2.
* (1S,2R)-Naphthalene 1,2-oxide => 1,2-Dihydronaphthalene-1,2-diol. (1S,2R)-Naphthalene 1,2-oxide + H2O <=> 1,2-Dihydronaphthalene-1,2-diol (R07014, EC 3.3.2.9). Catalysed by microsomal epoxide hydrolase: ephx5, ephx1.
* 1-Nitronaphthalene-7,8-oxide => 1-Nitro-7-hydroxy-8-glutathionyl-7,8-dihydronaphthalene. 1-Nitronaphthalene-7,8-oxide + Glutathione <=> 1-Nitro-7-hydroxy-8-glutathionyl-7,8-dihydronaphthalene (R07023, EC 2.5.1.18). Catalysed by glutathione S-transferase kappa 1: 130243956, gstk1; glutathione S-transferase P: 130240221, gstp1.2.
* 1-Nitronaphthalene-7,8-oxide => 1-Nitro-7-glutathionyl-8-hydroxy-7,8-dihydronaphthalene. 1-Nitronaphthalene-7,8-oxide + Glutathione <=> 1-Nitro-7-glutathionyl-8-hydroxy-7,8-dihydronaphthalene (R07024, EC 2.5.1.18). Catalysed by glutathione S-transferase kappa 1: 130243956, gstk1; glutathione S-transferase P: 130240221, gstp1.2.
* 1-Nitronaphthalene-5,6-oxide => 1-Nitro-5-hydroxy-6-glutathionyl-5,6-dihydronaphthalene. 1-Nitronaphthalene-5,6-oxide + Glutathione <=> 1-Nitro-5-hydroxy-6-glutathionyl-5,6-dihydronaphthalene (R07025, EC 2.5.1.18). Catalysed by glutathione S-transferase kappa 1: 130243956, gstk1; glutathione S-transferase P: 130240221, gstp1.2.
* 1-Nitronaphthalene-5,6-oxide => 1-Nitro-5-glutathionyl-6-hydroxy-5,6-dihydronaphthalene. 1-Nitronaphthalene-5,6-oxide + Glutathione <=> 1-Nitro-5-glutathionyl-6-hydroxy-5,6-dihydronaphthalene (R07026, EC 2.5.1.18). Catalysed by glutathione S-transferase kappa 1: 130243956, gstk1; glutathione S-transferase P: 130240221, gstp1.2.
* 1-Nitronaphthalene-5,6-oxide => 1-Nitro-5,6-dihydroxy-dihydronaphthalene. 1-Nitronaphthalene-5,6-oxide + H2O <=> 1-Nitro-5,6-dihydroxy-dihydronaphthalene (R07027, EC 3.3.2.9). Catalysed by microsomal epoxide hydrolase: ephx5, ephx1.
* Bromobenzene-3,4-oxide => 3,4-Dihydro-3-hydroxy-4-S-glutathionyl bromobenzene. Bromobenzene-3,4-oxide + Glutathione <=> 3,4-Dihydro-3-hydroxy-4-S-glutathionyl bromobenzene (R07069, EC 2.5.1.18). Catalysed by glutathione S-transferase kappa 1: 130243956, gstk1; glutathione S-transferase P: 130240221, gstp1.2.
* Bromobenzene-3,4-oxide => Bromobenzene-3,4-dihydrodiol. Bromobenzene-3,4-oxide + H2O <=> Bromobenzene-3,4-dihydrodiol (R07071, EC 3.3.2.9). Catalysed by microsomal epoxide hydrolase: ephx5, ephx1.
* Bromobenzene-2,3-oxide => 2,3-Dihydro-2-S-glutathionyl-3-hydroxy bromobenzene. Bromobenzene-2,3-oxide + Glutathione <=> 2,3-Dihydro-2-S-glutathionyl-3-hydroxy bromobenzene (R07070, EC 2.5.1.18). Catalysed by glutathione S-transferase kappa 1: 130243956, gstk1; glutathione S-transferase P: 130240221, gstp1.2.
* Bromobenzene-2,3-oxide => Bromobenzene-2,3-dihydrodiol. Bromobenzene-2,3-oxide + H2O <=> Bromobenzene-2,3-dihydrodiol (R07072, EC 3.3.2.9). Catalysed by microsomal epoxide hydrolase: ephx5, ephx1.
* Benzo[a]pyrene => Benzo[a]pyrene-4,5-oxide + Benzo[a]pyrene-9,10-oxide + Benzo[a]pyrene-7,8-oxide. Benzo[a]pyrene + NADPH + Oxygen + H+ <=> Benzo[a]pyrene-9,10-oxide + NADP+ + H2O (R07079, EC 1.14.14.1). Catalysed by cytochrome P450 family 1 subfamily B1: cyp1b1 (130239742).
* Benzo[a]pyrene-7,8-oxide => Benzo[a]pyrene-7,8-dihydrodiol. Benzo[a]pyrene-7,8-oxide + H2O <=> Benzo[a]pyrene-7,8-dihydrodiol (R07082, EC 3.3.2.9). Catalysed by microsomal epoxide hydrolase: ephx5, ephx1.
* Benzo[a]pyrene-7,8-dihydrodiol => 7,8-Dihydro-7-hydroxy-8-S-glutathionyl-benzo[a]pyrene. Benzo[a]pyrene-7,8-dihydrodiol + Glutathione <=> 7,8-Dihydro-7-hydroxy-8-S-glutathionyl-benzo[a]pyrene + H2O (R07084, EC 2.5.1.18). Catalysed by glutathione S-transferase kappa 1: 130243956, gstk1; glutathione S-transferase P: 130240221, gstp1.2.
* Benzo[a]pyrene-7,8-dihydrodiol => Benzo[a]pyrene-7,8-dihydrodiol-9,10-oxide. Benzo[a]pyrene-7,8-dihydrodiol + NADPH + Oxygen + H+ <=> Benzo[a]pyrene-7,8-dihydrodiol-9,10-oxide + NADP+ + H2O (R07085, EC 1.14.14.1). Catalysed by cytochrome P450 family 1 subfamily B1: cyp1b1.
* 9-Hydroxybenzo[a]pyrene => 9-Hydroxybenzo[a]pyrene-4,5-oxide. 9-Hydroxybenzo[a]pyrene + NADPH + Oxygen + H+ <=> 9-Hydroxybenzo[a]pyrene-4,5-oxide + NADP+ + H2O (R07087, EC 1.14.14.1). Catalysed by cytochrome P450 family 1 subfamily B1: cyp1b1.
* Benzo[a]pyrene-4,5-oxide => 4,5-Dihydro-4-hydroxy-5-S-glutathionyl-benzo[a]pyrene. Benzo[a]pyrene-4,5-oxide + Glutathione <=> 4,5-Dihydro-4-hydroxy-5-S-glutathionyl-benzo[a]pyrene (R07083, EC 2.5.1.18). Catalysed by glutathione S-transferase kappa 1: 130243956, gstk1; glutathione S-transferase P: 130240221, gstp1.2.
* Benzo[a]pyrene => Benzo[a]pyrene-4,5-oxide + Benzo[a]pyrene-9,10-oxide + Benzo[a]pyrene-7,8-oxide. Benzo[a]pyrene + NADPH + Oxygen + H+ <=> Benzo[a]pyrene-7,8-oxide + NADP+ + H2O (R07080, EC 1.14.14.1). Catalysed by cytochrome P450 family 1 subfamily B1: cyp1b1.
* Benzo[a]pyrene => Benzo[a]pyrene-4,5-oxide + Benzo[a]pyrene-9,10-oxide + Benzo[a]pyrene-7,8-oxide. Benzo[a]pyrene + NADPH + Oxygen + H+ <=> Benzo[a]pyrene-4,5-oxide + NADP+ + H2O (R07081, EC 1.14.14.1). Catalysed by cytochrome P450 family 1 subfamily B1: cyp1b1.
* 2,2-Dichloroacetaldehyde => S-(2,2-Dichloro-1-hydroxy)ethyl glutathione. 2,2-Dichloroacetaldehyde + Glutathione <=> S-(2,2-Dichloro-1-hydroxy)ethyl glutathione (R07091, EC 2.5.1.18). Catalysed by glutathione S-transferase kappa 1: 130243956, gstk1; glutathione S-transferase P: 130240221, gstp1.2.
* 1,1-Dichloroethylene epoxide => 2-(S-Glutathionyl)acetyl chloride. 1,1-Dichloroethylene epoxide + Glutathione <=> 2-(S-Glutathionyl)acetyl chloride + Hydrochloric acid (R07092, EC 2.5.1.18). Catalysed by glutathione S-transferase kappa 1: 130243956, gstk1; glutathione S-transferase P: 130240221, gstp1.2.
* 2-(S-Glutathionyl)acetyl chloride => 2-(S-Glutathionyl)acetyl glutathione. 2-(S-Glutathionyl)acetyl chloride + Glutathione <=> 2-(S-Glutathionyl)acetyl glutathione + Hydrochloric acid (R07094, EC 2.5.1.18). Catalysed by glutathione S-transferase kappa 1: 130243956, gstk1; glutathione S-transferase P: 130240221, gstp1.2.
* Chloroacetyl chloride => S-(2-Chloroacetyl)glutathione. Chloroacetyl chloride + Glutathione <=> S-(2-Chloroacetyl)glutathione + Hydrochloric acid (R07093, EC 2.5.1.18). Catalysed by glutathione S-transferase kappa 1: 130243956, gstk1; glutathione S-transferase P: 130240221, gstp1.2.
* Chloral hydrate => Trichloroacetate. Chloral hydrate + NAD+ <=> Trichloroacetate + NADH + H+ (R07104, EC 1.2.1.5). Catalysed by aldehyde dehydrogenase (NAD(P)+): aldh3b1 (130221344), aldh3b4 (130228979).
* Trichloroethene => S-(1,2-Dichlorovinyl)glutathione. Trichloroethene + Glutathione <=> S-(1,2-Dichlorovinyl)glutathione + Hydrochloric acid (R07100, EC 2.5.1.18). Catalysed by glutathione S-transferase kappa 1: 130243956, gstk1; glutathione S-transferase P: 130240221, gstp1.2.
* 2-Bromoacetaldehyde => S-(Formylmethyl)glutathione. 2-Bromoacetaldehyde + Glutathione <=> S-(Formylmethyl)glutathione + Hydrobromic acid (R07116, EC 2.5.1.18). Catalysed by glutathione S-transferase kappa 1: 130243956, gstk1; glutathione S-transferase P: 130240221, gstp1.2.
* 1,2-Dibromoethane => Glutathione episulfonium ion. 1,2-Dibromoethane + Glutathione + H+ <=> Glutathione episulfonium ion + 2 Hydrobromic acid (R07113, EC 2.5.1.18). Catalysed by glutathione S-transferase kappa 1: 130243956, gstk1; glutathione S-transferase P: 130240221, gstp1.2.
* Aflatoxin B1-exo-8,9-epoxide => Aflatoxin B1exo-8,9-epoxide-GSH. Aflatoxin B1-exo-8,9-epoxide + Glutathione <=> Aflatoxin B1exo-8,9-epoxide-GSH (R09409, EC 2.5.1.18). Catalysed by glutathione S-transferase kappa 1: 130243956, gstk1; glutathione S-transferase P: 130240221, gstp1.2.
* Aflatoxin B1-exo-8,9-epoxide => Aflatoxin B1 diol. Aflatoxin B1-exo-8,9-epoxide + H2O <=> Aflatoxin B1 diol (R09410, EC 3.3.2.9). Catalysed by microsomal epoxide hydrolase: ephx5, ephx1.
* 7,12-Dimethylbenz[a]anthracene => 1a,11b-Dihydro-4,9-dimethylbenz[a]anthra[3,4-b]oxirene. 7,12-Dimethylbenz[a]anthracene + Oxygen + NADPH + H+ <=> 1a,11b-Dihydro-4,9-dimethylbenz[a]anthra[3,4-b]oxirene + H2O + NADP+ (R09416, EC 1.14.14.1). Catalysed by cytochrome P450 family 1 subfamily B1: cyp1b1.
* 1a,11b-Dihydro-4,9-dimethylbenz[a]anthra[3,4-b]oxirene => trans-3,4-Dihydro-3,4-dihydroxy-7,12-dimethylbenz[a]anthracene. 1a,11b-Dihydro-4,9-dimethylbenz[a]anthra[3,4-b]oxirene + H2O <=> trans-3,4-Dihydro-3,4-dihydroxy-7,12-dimethylbenz[a]anthracene (R09417, EC 3.3.2.9). Catalysed by microsomal epoxide hydrolase: ephx5, ephx1.
* trans-3,4-Dihydro-3,4-dihydroxy-7,12-dimethylbenz[a]anthracene => (1aalpha,2beta,3alpha,11calpha)-1a,2,3,11c-Tetrahydro-6,11-dimethylbenzo[6,7]phenanthro[3,4-b]oxirene-2,3-diol. trans-3,4-Dihydro-3,4-dihydroxy-7,12-dimethylbenz[a]anthracene + Oxygen + NADPH + H+ <=> (1aalpha,2beta,3alpha,11calpha)-1a,2,3,11c-Tetrahydro-6,11-dimethylbenzo[6,7]phenanthro[3,4-b]oxirene-2,3-diol + H2O + NADP+ (R09418, EC 1.14.14.1). Catalysed by cytochrome P450 family 1 subfamily B1: cyp1b1.
* 4-(N-Nitrosomethylamino)-1-(3-pyridyl)-1-butanone => 4-(Methylnitrosamino)-1-(3-pyridyl)-1-butanol. 4-(N-Nitrosomethylamino)-1-(3-pyridyl)-1-butanone + NADPH + H+ <=> 4-(Methylnitrosamino)-1-(3-pyridyl)-1-butanol + NADP+ (R09420, EC 1.1.1.146, 1.1.1.184). Catalysed by carbonyl reductase 1: cbr1l (130214723), cbr1 (130226287); corticosteroid 11-beta-dehydrogenase isozyme 1: hsd11b1lb (130214116), hsd11b1la (130216236).
* 7,12-Dimethylbenz[a]anthracene => 7,12-Dimethylbenz[a]anthracene 5,6-oxide. 7,12-Dimethylbenz[a]anthracene + Oxygen + NADPH + H+ <=> 7,12-Dimethylbenz[a]anthracene 5,6-oxide + H2O + NADP+ (R09442, EC 1.14.14.1). Catalysed by cytochrome P450 family 1 subfamily B1: cyp1b1.
* 7,12-Dimethylbenz[a]anthracene 5,6-oxide => trans-5,6-Dihydro-5,6-dihydroxy-7,12-dimethylbenz[a]anthracene. 7,12-Dimethylbenz[a]anthracene 5,6-oxide + H2O <=> trans-5,6-Dihydro-5,6-dihydroxy-7,12-dimethylbenz[a]anthracene (R09443, EC 3.3.2.9). Catalysed by microsomal epoxide hydrolase: ephx5, ephx1.
